A KEGG organism pathway
Organism: Petaurus breviceps papuanus (sugar glider) (Eukaryotes > Animals > Mammals > other Metatheria)
Derived from the reference map by orthology, which does not show that the pathway is active here.

Interactions and regulation (reference wiring, genes placed by orthology)
The complex of WASF1 + ABI2 + BRK1 + NCKAP1/NCKAP1L + CYFIP1/CYFIP2 activates ARPC5 group (ARPC5, ARPC5L, ARPC4, ARPC3, ARPC1B, ARPC1A, ACTR3B, ACTR2, ARPC2, 138146099 [ACTR3]).
ARPC5 group activates 138164246 [ACTB_G1]/138167851 [ACTB_G1]/138168839 [ACTB_G1].
WNT16 group (WNT16, WNT4, WNT1, WNT2B, WNT2, WNT3, WNT3A, WNT5A, WNT5B, WNT6, WNT7A, WNT7B, WNT10B, WNT10A, WNT11, WNT9B, WNT9A) activates the complex of LRP5/LRP6 + FZD5 group (FZD5, FZD8, FZD3, FZD7, FZD1, FZD4, FZD6).
The complex of LRP5/LRP6 + FZD5 group activates DVL2/DVL1/DVL3.
DVL2/DVL1/DVL3 inhibits the complex of GSK3B + AXIN1/AXIN2 + APC/APC2.
CDH2 group (CDH2, CDH3, CDH4, CDH5, CDH7, CDH11, CDH12, CDH15, CDH16, CDH17, CDH20, CDH19, CDH26, CDH23, CDH1) dissociates from CTNND1/CTNND2 and CTNNB1.
CTNND1/CTNND2 activates VAV2/VAV1/VAV3.
CTNND1/CTNND2 inhibits RHOA/138169606 [RHOA].
VAV2/VAV1/VAV3 activates CDC42 and RAC1/RAC2/RAC3.
RHOA/138169606 [RHOA] activates ROCK1/ROCK2.
ROCK1/ROCK2 indirectly activates CHUK/IKBKB/IKBKG.
CHUK/IKBKB/IKBKG phosphorylates NFKBIA.
NFKBIA dissociates from the complex of NFKB1 + RELA.
CTNNB1 indirectly activates CTNNB1.
CTNNB1 dissociates from CTNNA2/CTNNA3/CTNNA1.
CTNNB1 activates the complex of LEF1 group (LEF1, TCF7, TCF7L2, TCF7L1) + EP300/CREBBP.
CTNNA2/CTNNA3/CTNNA1 inhibits CHUK/IKBKB/IKBKG.
GSK3B inhibits CTNNB1 by phosphorylation.
The complex of 138176617 [PCDHB] group (138176617 [PCDHB], 138176618 [PCDHB], 138176620 [PCDHB], 138176622 [PCDHB], 138176629 [PCDHB]) + PCDHGC5/PCDHGC3 inhibits PTK2B and PTK2.
PTK2B inhibits RAC1/RAC2/RAC3.
PTK2B inhibits GSK3B by phosphorylation.
RAC1/RAC2/RAC3 activates WASF1.
PCDHGC5/PCDHGC3 indirectly activates AXIN1/AXIN2.
AXIN1/AXIN2 activates the complex of GSK3B + APC/APC2 + CSNK1A1.
PCDHGC5/PCDHGC3 inhibits CTNNB1.
PPP1R1B inhibits PPP1CB/PPP1CC.
CDH2 group binds CTNNB1, JUP and CTNND1/CTNND2.
CDH2 group activates EGFR/ERBB2, FGFR1, MET, FLT4/KDR, IGF1R and PDGFRA/PDGFRB.
CTNND1/CTNND2 activates ARHGAP35.
ARHGAP35 inhibits RHOA/138169606 [RHOA].
JUP binds CTNNA2/CTNNA3/CTNNA1.
CTNNA2/CTNNA3/CTNNA1 binds WTIP/LIMD1/AJUBA, 138164246 [ACTB_G1]/138167851 [ACTB_G1]/138168839 [ACTB_G1] and FMN1 group (FMN1, AFDN, LIMA1, VCL, ACTN4, ACTN1).
CTNNA2/CTNNA3/CTNNA1 activates the complex of WWC1 + NF2/138162405 [NF2].
WTIP/LIMD1/AJUBA indirectly activates the complex of TEAD1/TEAD4 + YAP1/WWTR1.
WTIP/LIMD1/AJUBA inhibits the complex of LATS1/LATS2 + MOB1B/MOB1A.
The complex of LATS1/LATS2 + MOB1B/MOB1A inhibits the complex of TEAD1/TEAD4 + YAP1/WWTR1 by phosphorylation.
FMN1 group binds 138164246 [ACTB_G1]/138167851 [ACTB_G1]/138168839 [ACTB_G1].
CTNNB1 binds CTNNA2/CTNNA3/CTNNA1.
WWC1 activates the complex of LATS1/LATS2 + MOB1B/MOB1A.
NF2/138162405 [NF2] activates the complex of SAV1 + STK3.
The complex of SAV1 + STK3 activates LATS1/LATS2 by phosphorylation.
PCDH20 group (PCDH20, PCDH7, PCDH1, 138145143 [PCDHD1], 138177479 [PCDHD1]) inhibits PPP1CB/PPP1CC and CTNNB1.
PCDH19 group (PCDH19, PCDH17, PCDH8, PCDH12, PCDH10, PCDH18, 138146697 [PCDH12_17_18]) indirectly activates the complex of GSK3B + APC/APC2 + CSNK1A1.
PCDH19 group activates TAOK2/TAOK3/TAOK1.
PCDH19 group binds CDH2/CDH11.
TAOK2/TAOK3/TAOK1 activates MAP2K3 by phosphorylation.
MAP2K3 activates MAPK14 group (MAPK14, MAPK13, MAPK11, MAPK12) by phosphorylation.
MAPK14 group activates the complex of CDH2 + PCDH19 group + TAOK2/TAOK3/TAOK1.
EGFR/ERBB2 indirectly activates RRAS2 group (RRAS2, MRAS, NRAS, RRAS).
RRAS2 group activates RAF1.
RAF1 activates MAP2K1/MAP2K2 by phosphorylation.
MAP2K1/MAP2K2 activates MAPK3/MAPK1 by phosphorylation.
PCDH19 group binds CDH2 and the complex of WASF1 + ABI2 + BRK1 + NCKAP1/NCKAP1L + CYFIP1/CYFIP2.
The complex of WASF1 + ABI2 + BRK1 + NCKAP1/NCKAP1L + CYFIP1/CYFIP2 activates ARPC5 group.
138164246 [ACTB_G1]/138167851 [ACTB_G1]/138168839 [ACTB_G1] indirectly activates CDH2 and GABRR1 group (GABRR1, GABRR3, GABRA3, GABRA5, GABRA6, GABRA1, GABRA2, GABRA4, GABRB3, GABRB2, GABRB1, GABRD, GABRG3, GABRG2, GABRG1, GABRP, GABRQ, 138143850 [GABRR], 138142143 [GABRE]).
PCDH19 group binds GABRR1 group.
DSG1 binds ERBIN.
ERBIN inhibits SHOC2.
SHOC2 activates RRAS2 group.
PKP2 indirectly activates YAP1/WWTR1.
138172037 [PCDH15] binds CDH23.
CDH23 binds USH1C/USH1G.
USH1C/USH1G binds MYO1B group (MYO1B, MYO1H, MYO1A, MYO1C, MYO1D, MYO1G, MYO1F, MYO1E, MYO7A).
CDH23 binds 138172037 [PCDH15].
138172037 [PCDH15] binds the complex of LHFPL6 group (LHFPL6, LHFPL1, LHFPL5, LHFPL4, LHFPL2, 138175904 [LHFPL], 138176054 [LHFPL]) + TMIE + TMC6 group (TMC6, TMC1, TMC5, TMC7, TMC4, TMC3) + CIB2.
WNT16 group activates the complex of LRP5/LRP6 + FZD5 group.
The complex of LRP5/LRP6 + FZD5 group indirectly activates CTNNB1.
CTNNB1 activates the complex of LEF1 group + EP300/CREBBP.
The complex of DSG4 group (DSG4, DSG1, DSG2, DSG3) + DSC1/138170485 [DSC2]/138170484 [DSC3] binds the complex of PKP3/PKP2 + DSP + JUP.
The complex of DSG4 group + DSC1/138170485 [DSC2]/138170484 [DSC3] indirectly activates GJA1 and SCN3B group (SCN3B, SCN1B, SCN2B, SCN4B, SCN5A).
The complex of PKP3/PKP2 + DSP + JUP binds KRT40 group (KRT40, KRT39, KRT25, DES, VIM, 138150736 [KRT1], 138150740 [KRT1], 138150769 [KRT1], 138150770 [KRT1]).
JUP inhibits CTNNB1.
DCHS2/DCHS1 binds FAT4.
FAT4 binds AMOTL1/AMOTL2, the complex of MPDZ + PALS1 and ATN1/RERE.
CELSR3 group (CELSR3, CELSR2, CELSR1, 138169750 [CELSR1]) binds the complex of CELSR3 group + VANGL2/VANGL1.
FAT3/FAT1/FAT2 binds ATN1/RERE, ABI2 group (ABI2, NCKAP1, NCKAP1L, CYFIP1, CYFIP2, BRK1, WASF1) and ENAH/VASP.
VANGL2/VANGL1 activates PRICKLE2/PRICKLE3/PRICKLE4.
WNT5A/WNT5B/WNT11 activates the complex of CELSR3 group + FZD5 group.
The complex of CELSR3 group + FZD5 group activates the complex of DVL2/DVL1/DVL3 + ANKRD6.
The complex of DVL2/DVL1/DVL3 + ANKRD6 activates DAAM2/DAAM1.
The complex of DVL2/DVL1/DVL3 + ANKRD6 indirectly activates RAC1/RAC2/RAC3.
DAAM2/DAAM1 dissociates from RHOA/138169606 [RHOA].
RHOA/138169606 [RHOA] indirectly activates MAPK8/MAPK9/MAPK10.
RAC1/RAC2/RAC3 indirectly activates MAPK8/MAPK9/MAPK10.

Genes
WNT2B (138162860): wingless-type MMTV integration site family, member 2 [K00182]
WNT2 (138176294): wingless-type MMTV integration site family, member 2 [K00182]
WNT3 (138152433): proto-oncogene Wnt-3 [K00312]
WNT3A (138166912): protein Wnt-3a [K00312]
WNT4 (138154391): wingless-type MMTV integration site family, member 4 [K00408]
WNT5A (138158238): wingless-type MMTV integration site family, member 5 [K00444]
WNT5B (138165922): wingless-type MMTV integration site family, member 5 [K00444]
WNT6 (138174297): wingless-type MMTV integration site family, member 6 [K00445]
WNT7A (138157961): wingless-type MMTV integration site family, member 7 [K00572]
WNT7B (138169734): wingless-type MMTV integration site family, member 7 [K00572]
WNT9B (138152758): wingless-type MMTV integration site family, member 9 [K01064]
WNT9A (138167158): wingless-type MMTV integration site family, member 9 [K01064]
WNT10B (138164685): wingless-type MMTV integration site family, member 10 [K01357]
WNT10A (138174298): wingless-type MMTV integration site family, member 10 [K01357]
WNT11 (138148284): wingless-type MMTV integration site family, member 11 [K01384]
WNT16 (138160538): wingless-type MMTV integration site family, member 16 [K01558]
APC (138161023): adenomatosis polyposis coli protein [K02085]
APC2 (138172295): adenomatosis polyposis coli protein [K02085]
CTNNB1 (138161591): catenin beta 1 [K02105]
AXIN1 (138176878): axin 1 [K02157]
FZD3 (138152188): frizzled 3 [K02329]
DVL2 (138142161): segment polarity protein dishevelled [K02353]
DVL1 (138153986): segment polarity protein dishevelled [K02353]
DVL3 (138162287): segment polarity protein dishevelled [K02353]
FZD4 (138148344): frizzled 4 [K02354]
FZD5 (138151689): frizzled 5/8 [K02375]
FZD8 (138160013): frizzled 5/8 [K02375]
FZD6 (138155711): frizzled 6 [K02376]
FZD7 (138146693): frizzled 1/7 [K02432]
FZD1 (138159883): frizzled 1/7 [K02432]
NFKB1 (138165627): nuclear factor NF-kappa-B p105 subunit [K02580]
TCF7 (138164215): transcription factor 7 [K02620]
LRP5 (138144939): low density lipoprotein receptor-related protein 5/6 [K03068]
LRP6 (138171941): low density lipoprotein receptor-related protein 5/6 [K03068]
GSK3B (138147461): (RefSeq) glycogen synthase kinase-3 beta isoform X1 [K03083; EC 2.7.11.26]
WNT1 (138164686): wingless-type MMTV integration site family, member 1 [K03209]
EGFR (138157940): (RefSeq) epidermal growth factor receptor [K04361; EC 2.7.10.1]
FGFR1 (138152113): (RefSeq) fibroblast growth factor receptor 1 isoform X1 [K04362; EC 2.7.10.1]
PDGFRA (138175015): (RefSeq) platelet-derived growth factor receptor alpha isoform X1 [K04363; EC 2.7.10.1]
RAF1 (138158036): (RefSeq) RAF proto-oncogene serine\/threonine-protein kinase [K04366; EC 2.7.11.1]
MAP2K1 (138169106): (RefSeq) dual specificity mitogen-activated protein kinase kinase 1 isoform X1 [K04368; EC 2.7.12.2]
MAP2K2 (138160244): (RefSeq) dual specificity mitogen-activated protein kinase kinase 2 isoform X1 [K04369; EC 2.7.12.2]
MAPK3 (138142603): (RefSeq) mitogen-activated protein kinase 3 isoform X1 [K04371; EC 2.7.11.24]
MAPK1 (138171419): (RefSeq) mitogen-activated protein kinase 1 [K04371; EC 2.7.11.24]
AXIN2 (138152608): axin 2 [K04385]
RAC1 (138158739): Ras-related C3 botulinum toxin substrate 1 [K04392]
CDC42 (138154061): cell division control protein 42 [K04393]
STK3 (138155725): (RefSeq) serine\/threonine-protein kinase 3 isoform X1 [K04412]
TAOK2 (138142478): (RefSeq) serine\/threonine-protein kinase TAO2 isoform X1 [K04429; EC 2.7.11.1]
TAOK3 (138156364): (RefSeq) serine\/threonine-protein kinase TAO3 isoform X1 [K04429; EC 2.7.11.1]
TAOK1 (138162511): (RefSeq) LOW QUALITY PROTEIN: serine\/threonine-protein kinase TAO1 [K04429; EC 2.7.11.1]
MAP2K3 (138158622): (RefSeq) dual specificity mitogen-activated protein kinase kinase 3 isoform X1 [K04432; EC 2.7.12.2]
MAPK8 (138145585): (RefSeq) mitogen-activated protein kinase 8 isoform X1 [K04440; EC 2.7.11.24]
MAPK9 (138153422): (RefSeq) mitogen-activated protein kinase 9 isoform X1 [K04440; EC 2.7.11.24]
MAPK10 (138165197): (RefSeq) mitogen-activated protein kinase 10 isoform X1 [K04440; EC 2.7.11.24]
MAPK14 (138150120): (RefSeq) mitogen-activated protein kinase 14 isoform X1 [K04441; EC 2.7.11.24]
MAPK13 (138150124): (RefSeq) mitogen-activated protein kinase 13 isoform X1 [K04441; EC 2.7.11.24]
MAPK11 (138173051): (RefSeq) mitogen-activated protein kinase 11 [K04441; EC 2.7.11.24]
MAPK12 (138173052): (RefSeq) mitogen-activated protein kinase 12 isoform X1 [K04441; EC 2.7.11.24]
CHUK (138148571): (RefSeq) inhibitor of nuclear factor kappa-B kinase subunit alpha isoform X1 [K04467; EC 2.7.11.10]
TCF7L1 (138144487): transcription factor 7-like 1 [K04490]
TCF7L2 (138169488): transcription factor 7-like 2 [K04491]
LEF1 (138166424): lymphoid enhancer-binding factor 1 [K04492]
EP300 (138173026): E1A/CREB-binding protein [K04498; EC 2.3.1.48]
CREBBP (138175958): E1A/CREB-binding protein [K04498; EC 2.3.1.48]
PSEN1 (138164370): presenilin 1 [K04505; EC 3.4.23.-]
VANGL2 (138141987): vang-like [K04510]
VANGL1 (138162816): vang-like [K04510]
PRICKLE2 (138158156): prickle [K04511]
PRICKLE3 (138177174): prickle [K04511]
PRICKLE4 (138177237): prickle [K04511]
DAAM2 (138150170): dishevelled associated activator of morphogenesis [K04512]
DAAM1 (138164351): dishevelled associated activator of morphogenesis [K04512]
RHOA (138167109): Ras homolog gene family, member A [K04513]
138169606: Ras homolog gene family, member A [K04513]
ROCK1 (138170431): (RefSeq) rho-associated protein kinase 1 isoform X1 [K04514; EC 2.7.11.39]
PSEN2 (138146977): presenilin 2 [K04522; EC 3.4.23.-]
CELSR1 (138169749): cadherin EGF LAG seven-pass G-type receptor 1 [K04600]
138169750: cadherin EGF LAG seven-pass G-type receptor 1 [K04600]
CELSR2 (138162911): cadherin EGF LAG seven-pass G-type receptor 2 [K04601]
CELSR3 (138166907): cadherin EGF LAG seven-pass G-type receptor 3 [K04602]
NFKBIA (138156812): NF-kappa-B inhibitor alpha [K04734]
RELA (138144857): transcription factor p65 [K04735]
SCN5A (138158217): voltage-gated sodium channel type V alpha [K04838]
SCN1B (138157585): voltage-gated sodium channel type I beta [K04845]
SCN2B (138145074): voltage-gated sodium channel type II beta [K04846]
SCN3B (138147566): voltage-gated sodium channel type III beta [K04847]
SCN4B (138145073): voltage-gated sodium channel type IV beta [K04848]
ERBB2 (138150811): (RefSeq) receptor tyrosine-protein kinase erbB-2 [K05083; EC 2.7.10.1]
IGF1R (138169220): (RefSeq) insulin-like growth factor 1 receptor [K05087; EC 2.7.10.1]
PDGFRB (138172874): (RefSeq) platelet-derived growth factor receptor beta [K05089; EC 2.7.10.1]
FLT4 (138153564): (RefSeq) vascular endothelial growth factor receptor 3 [K05097; EC 2.7.10.1]
KDR (138175017): (RefSeq) vascular endothelial growth factor receptor 2 isoform X1 [K05098; EC 2.7.10.1]
MET (138176289): (RefSeq) hepatocyte growth factor receptor [K05099; EC 2.7.10.1]
RYK (138177515): (RefSeq) tyrosine-protein kinase RYK isoform X1 [K05128; EC 2.7.10.1]
GABRA3 (138142115): gamma-aminobutyric acid receptor subunit alpha [K05175]
GABRA5 (138149729): gamma-aminobutyric acid receptor subunit alpha [K05175]
GABRA6 (138172543): gamma-aminobutyric acid receptor subunit alpha [K05175]
GABRA1 (138172695): gamma-aminobutyric acid receptor subunit alpha [K05175]
GABRA2 (138174974): gamma-aminobutyric acid receptor subunit alpha [K05175]
GABRA4 (138174975): gamma-aminobutyric acid receptor subunit alpha [K05175]
GABRB3 (138149730): gamma-aminobutyric acid receptor subunit beta [K05181]
GABRB2 (138172697): gamma-aminobutyric acid receptor subunit beta [K05181]
GABRB1 (138174979): gamma-aminobutyric acid receptor subunit beta [K05181]
GABRD (138153836): gamma-aminobutyric acid receptor subunit delta [K05184]
138142143: gamma-aminobutyric acid receptor subunit epsilon [K05185]
GABRG3 (138149727): gamma-aminobutyric acid receptor subunit gamma [K05186]
GABRG2 (138172694): gamma-aminobutyric acid receptor subunit gamma [K05186]
GABRG1 (138174894): gamma-aminobutyric acid receptor subunit gamma [K05186]
GABRP (138172515): gamma-aminobutyric acid receptor subunit pi [K05189]
GABRR1 (138143847): gamma-aminobutyric acid receptor subunit rho [K05190]
138143850: gamma-aminobutyric acid receptor subunit rho [K05190]
GABRR3 (138171171): gamma-aminobutyric acid receptor subunit rho [K05190]
GABRQ (138142116): gamma-aminobutyric acid receptor subunit theta [K05192]
ATN1 (138171977): atrophin-1 (dentatorubral-pallidoluysian atrophy protein) [K05626]
RERE (138154609): arginine-glutamic acid dipeptide repeats protein [K05628]
CDH1 (138159283): cadherin 1, type 1, E-cadherin [K05689]
CTNND1 (138176785): catenin (cadherin-associated protein), delta 1 [K05690]
CTNNA2 (138144559): catenin alpha [K05691]
CTNNA3 (138172197): catenin alpha [K05691]
CTNNA1 (138174126): catenin alpha [K05691]
138164246: actin, cytoplasmic 2-like [K05692]
138167851: LOW QUALITY PROTEIN: actin, cytoplasmic 1-like [K05692]
138168839: actin, cytoplasmic 2-like [K05692]
ACTN4 (138154071): actinin alpha 1/4 [K05699]
ACTN1 (138164311): actinin alpha 1/4 [K05699]
VCL (138146411): vinculin [K05700]
AFDN (138147824): afadin [K05702]
PTK2 (138155932): (RefSeq) focal adhesion kinase 1 isoform X1 [K05725; EC 2.7.10.2]
VAV2 (138147066): guanine nucleotide exchange factor VAV [K05730]
VAV1 (138157530): guanine nucleotide exchange factor VAV [K05730]
VAV3 (138162929): guanine nucleotide exchange factor VAV [K05730]
ARHGAP35 (138161981): glucocorticoid receptor DNA-binding factor 1 [K05732]
ENAH (138141749): enabled [K05746]
CYFIP1 (138149720): cytoplasmic FMR1 interacting protein [K05749]
CYFIP2 (138172727): cytoplasmic FMR1 interacting protein [K05749]
NCKAP1 (138146569): NCK-associated protein 1 [K05750]
NCKAP1L (138171679): NCK-associated protein 1 [K05750]
ABI2 (138151721): abl interactor 2 [K05751]
BRK1 (138158058): chromosome 3 open reading frame 10 [K05752]
WASF1 (138152958): WAS protein family, member 1 [K05753]
ARPC5 (138150989): actin related protein 2/3 complex, subunit 5 [K05754]
ARPC5L (138157196): actin related protein 2/3 complex, subunit 5 [K05754]
ARPC4 (138158073): actin related protein 2/3 complex, subunit 4 [K05755]
ARPC3 (138156499): actin related protein 2/3 complex, subunit 3 [K05756]
ARPC1B (138158625): actin related protein 2/3 complex, subunit 1A/1B [K05757]
ARPC1A (138158636): actin related protein 2/3 complex, subunit 1A/1B [K05757]
ARPC2 (138151641): actin related protein 2/3 complex, subunit 2 [K05758]
PTK2B (138149084): (RefSeq) protein-tyrosine kinase 2-beta [K05871; EC 2.7.10.2]
PALS1 (138157003): MAGUK p55 subfamily member 5 [K06091]
MPDZ (138163209): multiple PDZ domain protein [K06095]
AMOTL1 (138155053): angiomotin like [K06104]
AMOTL2 (138177512): angiomotin like [K06104]
PSENEN (138154147): presenilin enhancer 2 [K06170]
NCSTN (138141986): nicastrin [K06171]
APH1A (138162713): gamma-secretase subunit APH-1 [K06172]
APH1B (138169159): gamma-secretase subunit APH-1 [K06172]
PPP1CB (138149157): serine/threonine-protein phosphatase PP1 catalytic subunit [K06269; EC 3.1.3.16]
PPP1CC (138156390): serine/threonine-protein phosphatase PP1 catalytic subunit [K06269; EC 3.1.3.16]
VASP (138161946): vasodilator-stimulated phosphoprotein [K06274]
CDH5 (138159466): cadherin 5, type 2, VE-cadherin [K06533]
YWHAE (138162488): 14-3-3 protein epsilon [K06630]
MOB1B (138163900): MOB kinase activator 1 [K06685]
MOB1A (138172968): MOB kinase activator 1 [K06685]
138160201: disintegrin and metalloproteinase domain-containing protein 10 [K06704; EC 3.4.24.81]
ADAM10 (138169048): disintegrin and metalloproteinase domain-containing protein 10 [K06704; EC 3.4.24.81]
CDH2 (138170479): cadherin 2, type 1, N-cadherin [K06736]
CDH3 (138159284): cadherin 3, type 1, P-cadherin [K06796]
CDH4 (138149472): cadherin 4, type 1, R-cadherin [K06797]
CDH7 (138170338): cadherin 7, type 2 [K06799]
CDH11 (138159467): cadherin 11, type 2, OB-cadherin [K06803]
CDH12 (138171830): cadherin 12, type 2, N-cadherin 2 [K06804]
CDH19 (138170337): cadherin 19, type 2 [K06806]
CDH20 (138171301): cadherin 20, type 2 [K06807]
CDH15 (138159514): cadherin 15, M-cadherin [K06809]
CDH16 (138159454): cadherin 16, KSP-cadherin [K06810]
CDH17 (138160055): cadherin 17, LI cadherin [K06811]
CDH23 (138148444): cadherin 23 [K06813]
IKBKB (138152084): (RefSeq) inhibitor of nuclear factor kappa-B kinase subunit beta isoform X1 [K07209; EC 2.7.11.10]
IKBKG (138142668): (RefSeq) NF-kappa-B essential modulator isoform X1 [K07210]
GJA1 (138152887): gap junction alpha-1 protein [K07372]
DSG1 (138170227): desmoglein 1 [K07596]
DSG2 (138170491): desmoglein 2 [K07597]
DSG3 (138170490): desmoglein 3 [K07598]
DSG4 (138170487): desmoglein 4 [K07599]
DSC1 (138170480): desmocollin 1 [K07600]
138170485: desmocollin 2 [K07601]
138170484: desmocollin 3 [K07602]
KRT40 (138150729): keratin, type I cytoskeletal 40 [K07604]
KRT39 (138150730): keratin, type I cytoskeletal 39 [K07604]
138150736: keratin, type I cytoskeletal 26-like isoform X1 [K07604]
KRT25 (138150737): keratin, type I cytoskeletal 25 [K07604]
138150740: keratin, type I cytoskeletal 24-like [K07604]
138150769: keratin, type I cytoskeletal 10-like isoform X1 [K07604]
138150770: keratin, type I cytoskeletal 10-like isoform X1 [K07604]
VIM (138159915): vimentin [K07606]
DES (138174314): desmin [K07610]
NRAS (138162824): GTPase NRas [K07828]
RRAS (138173332): Ras-related protein R-Ras [K07829]
RRAS2 (138163708): Ras-related protein R-Ras2 [K07830]
MRAS (138142837): Ras-related protein M-Ras [K07831]
RAC2 (138156648): Ras-related C3 botulinum toxin substrate 2 [K07860]
RAC3 (138142914): Ras-related C3 botulinum toxin substrate 3 [K07861]
LATS1 (138147296): (RefSeq) serine\/threonine-protein kinase LATS1 isoform X1 [K08791; EC 2.7.11.1]
LATS2 (138155219): (RefSeq) serine\/threonine-protein kinase LATS2 [K08791; EC 2.7.11.1]
CSNK1A1 (138172786): (RefSeq) casein kinase I isoform X1 [K08957; EC 2.7.11.1]
TEAD1 (138163754): transcriptional enhancer factor [K09448]
TEAD4 (138171915): transcriptional enhancer factor [K09448]
JUP (138145994): junction plakoglobin [K10056]
MYO1B (138147611): myosin I [K10356]
MYO1H (138156235): myosin I [K10356]
MYO1A (138156267): myosin I [K10356]
MYO1C (138162484): myosin I [K10356]
MYO1D (138162588): myosin I [K10356]
MYO1G (138163143): myosin I [K10356]
MYO1F (138167565): myosin I [K10356]
MYO1E (138169054): myosin I [K10356]
MYO7A (138148299): myosin VIIa [K10359]
FMN1 (138168808): formin 1 [K10367]
DSP (138173509): desmoplakin [K10381]
PKP2 (138166394): plakophilin 2 [K12642]
ERBIN (138167494): erbb2-interacting protein [K12796]
PPP1R1B (138150819): protein phosphatase 1 regulatory subunit 1B [K15494]
YWHAQ (138143557): 14-3-3 protein beta/theta/zeta [K16197]
YWHAB (138149026): 14-3-3 protein beta/theta/zeta [K16197]
YWHAZ (138156082): 14-3-3 protein beta/theta/zeta [K16197]
YWHAH (138156475): 14-3-3 protein gamma/eta [K16198]
YWHAG (138162355): 14-3-3 protein gamma/eta [K16198]
138176617: protocadherin beta-17-like [K16494]
138176618: protocadherin beta-16-like [K16494]
138176620: protocadherin beta-15-like [K16494]
138176622: protocadherin beta-15-like [K16494]
138176629: protocadherin beta-2-like [K16494]
PCDHGC5 (138176592): protocadherin gamma-C5 [K16497]
PCDHGC3 (138176593): protocadherin gamma-C3 [K16497]
138145143: protocadherin delta 1 [K16498]
PCDH20 (138146621): protocadherin delta 1 [K16498]
PCDH7 (138146687): protocadherin delta 1 [K16498]
PCDH1 (138172822): protocadherin delta 1 [K16498]
138177479: protocadherin delta 1 [K16498]
PCDH19 (138143962): protocadherin 12/17/18, delta 2 [K16499, K28837]
PCDH17 (138146625): protocadherin 12/17/18, delta 2 [K16499]
PCDH8 (138146630): protocadherin 12/17/18, delta 2 [K16499]
138146697: protocadherin 12/17/18, delta 2 [K16499]
PCDH12 (138172600): protocadherin 12/17/18, delta 2 [K16499]
PCDH10 (138175071): protocadherin 12/17/18, delta 2 [K16499]
PCDH18 (138175075): protocadherin 12/17/18, delta 2 [K16499]
138172037: protocadherin-15 [K16500]
FAT3 (138155281): protocadherin Fat 1/3 [K16506]
FAT1 (138167042): protocadherin Fat 1/3 [K16506]
FAT2 (138172752): protocadherin Fat 1/3 [K16506]
DCHS2 (138175176): protocadherin-16/23 [K16507]
DCHS1 (138176922): protocadherin-16/23 [K16507]
FAT4 (138174554): protocadherin Fat 4 [K16669]
WTIP (138157161): LIM domain-containing protein [K16682]
LIMD1 (138161603): LIM domain-containing protein [K16682]
AJUBA (138168883): LIM domain-containing protein [K16682]
NF2 (138156336): merlin [K16684]
138162405: merlin [K16684]
WWC1 (138172677): protein KIBRA [K16685]
SAV1 (138164270): scaffold protein salvador [K16686]
YAP1 (138154992): transcriptional coactivator YAP1 [K16687]
WWTR1 (138174415): WW domain-containing transcription regulator protein 1 [K16820]
ACTR2 (138146842): actin-related protein 2 [K17260]
ROCK2 (138146817): (RefSeq) rho-associated protein kinase 2 isoform X1 [K17388; EC 2.7.11.39]
138146099: actin-related protein 3 [K18584]
ACTR3B (138158214): actin-related protein 3 [K18584]
SHOC2 (138169475): leucine-rich repeat protein SHOC2 [K19613]
ANKRD6 (138143854): ankyrin repeat domain-containing protein 6 [K21435]
USH1C (138149953): harmonin [K21877]
USH1G (138152544): Usher syndrome type-1G protein [K21878]
TMC6 (138152668): transmembrane channel-like protein [K21988]
TMC1 (138160569): transmembrane channel-like protein [K21988]
TMC5 (138167201): transmembrane channel-like protein [K21988]
TMC7 (138167332): transmembrane channel-like protein [K21988]
TMC4 (138168115): transmembrane channel-like protein [K21988]
TMC3 (138168612): transmembrane channel-like protein [K21988]
CDH26 (138149625): cadherin 26 [K22658]
LIMA1 (138164643): LIM domain and actin-binding protein 1 [K23026]
CTNND2 (138153042): catenin delta-2 [K23491]
CIB2 (138148608): calcium and integrin-binding protein 2 [K23837]
LHFPL6 (138143416): LHFPL tetraspan subfamily member protein [K23893]
LHFPL1 (138143919): LHFPL tetraspan subfamily member protein [K23893]
LHFPL5 (138150219): LHFPL tetraspan subfamily member protein [K23893]
LHFPL4 (138158081): LHFPL tetraspan subfamily member protein [K23893]
LHFPL2 (138167428): LHFPL tetraspan subfamily member protein [K23893]
138175904: LHFPL tetraspan subfamily member protein [K23893]
138176054: LHFPL tetraspan subfamily member protein [K23893]
TMIE (138166961): transmembrane inner ear expressed protein [K23907]
PKP3 (138176976): plakophilin 3 [K28841]

The pathway described above: Cadherin signaling - Petaurus breviceps papuanus (sugar glider)
KEGG pathway pbrv04519
